CTP biosynthesis via de novo pathway in Pseudarthrobacter phenanthrenivorans Sphe3

Class: Pyrimidine metabolism. Proteins placed by automatic annotation (unreviewed entries).

Sub-pathway: UDP from UMP (UMPK route)
Step 1 of 1: UMP kinase (EC 2.7.4.22). Genes: pyrH (Asphe3_13590, F0M779)
  UMP + ATP = UDP + ADP [RHEA:24400]

Sub-pathway: CTP from UDP
Step 2 of 2: CTP synthase (glutamine hydrolyzing) (EC 6.3.4.2). Genes: pyrG (Asphe3_15000, F0M8T5)
  UTP + L-glutamine + ATP + H2O = CTP + L-glutamate + ADP + phosphate + 2 H(+) [RHEA:26426]
  L-glutamine + H2O = L-glutamate + NH4(+) [RHEA:15889]
  UTP + NH4(+) + ATP = CTP + ADP + phosphate + 2 H(+) [RHEA:16597]
